Phosphatidylglycerol biosynthesis in Aspergillus mulundensis

Class: Phospholipid metabolism. Proteins placed by automatic annotation (unreviewed entries).

Sub-pathway: phosphatidylglycerol from CDP-diacylglycerol
Step 1 of 2: CDP-diacylglycerol--glycerol-3-phosphate 1-phosphatidyltransferase (EC 2.7.8.5). Genes: DSM5745_05613 (A0A3D8RY61)
  a CDP-1,2-diacyl-sn-glycerol + sn-glycerol 3-phosphate = a 1,2-diacyl-sn-glycero-3-phospho-(1'-sn-glycero-3'-phosphate) + CMP + H(+) [RHEA:12593]
